Phytohormone action > auxin > conjugation and degradation > SAM dependent carboxyl methyltransferase (IAMT1)
Trochodendron aralioides, MapMan bin assignment (PLAZA 5.0)

Identifier: 11.2.3.3
Parent bin: Phytohormone action > auxin > conjugation and degradation

Genes assigned to this bin (2):
- TAR624G0308
- TAR626G0908
